Pentose phosphate pathway in Filobasidium floriforme

Class: Carbohydrate degradation. Proteins placed by automatic annotation (unreviewed entries).

Sub-pathway: D-ribose 5-phosphate from D-ribulose 5-phosphate (non-oxidative stage)
Step 1 of 1: ribose-5-phosphate isomerase (EC 5.3.1.6). Genes: FFLO_04873 (A0A8K0NPF4)
  aldehydo-D-ribose 5-phosphate = D-ribulose 5-phosphate [RHEA:14657]

Sub-pathway: D-ribulose 5-phosphate from D-glucose 6-phosphate (oxidative stage)
Step 1 of 3: glucose-6-phosphate dehydrogenase (NADP(+)) (EC 1.1.1.49); glucose-6-phosphate dehydrogenase [NAD(P)(+)] (EC 1.1.1.363). Genes: FFLO_05322 (A0A8K0JHJ6), FFLO_04194 (A0A8K0JKU5), FFLO_06399 (A0A8K0NN18)
  D-glucose 6-phosphate + NADP(+) = 6-phospho-D-glucono-1,5-lactone + NADPH + H(+) [RHEA:15841]
Step 2 of 3: 6-phosphogluconolactonase (EC 3.1.1.31). Genes: FFLO_05084 (A0A8K0JHM8)
  6-phospho-D-glucono-1,5-lactone + H2O = 6-phospho-D-gluconate + H(+) [RHEA:12556]
Step 3 of 3: phosphogluconate dehydrogenase (NADP(+)-dependent, decarboxylating) (EC 1.1.1.44). Genes: FFLO_01710 (A0A8K0JPG2)
  6-phospho-D-gluconate + NADP(+) = D-ribulose 5-phosphate + CO2 + NADPH [RHEA:10116]

Not placed at a step:
Other members. Genes: FFLO_05233 (A0A8K0NP51)
